Glycerophospholipid metabolism in Sapajus apella

Class: Membrane lipid metabolism. Proteins placed by automatic annotation (unreviewed entries).

Member: glycerone-phosphate O-acyltransferase (EC 2.3.1.42). Genes: GNPAT (A0A6J3EYH0)
  dihydroxyacetone phosphate + hexadecanoyl-CoA = 1-hexadecanoylglycerone 3-phosphate + CoA [RHEA:40715]
  dihydroxyacetone phosphate + an acyl-CoA = a 1-acylglycerone 3-phosphate + CoA [RHEA:17657]
